A KEGG organism pathway
Organism: Nitrosomonas domestica wSCUT-1
Projected from a reference pathway through KEGG orthologs, so not all of it need apply to this organism.
Only part of this genome's gene assignments is listed here.

Reactions
* N-Acetyl-alpha-D-glucosamine 1-phosphate => UDP-N-acetyl-alpha-D-glucosamine. UTP + N-Acetyl-alpha-D-glucosamine 1-phosphate <=> Diphosphate + UDP-N-acetyl-alpha-D-glucosamine (R00416, EC 2.7.7.23). Catalysed by bifunctional UDP-N-acetylglucosamine pyrophosphorylase / glucosamine-1-phosphate N-acetyltransferase: glmU (RBH92_00765).

Name of this pathway: O-Antigen nucleotide sugar biosynthesis - Nitrosomonas domestica wSCUT-1
KEGG pathway ndm00541
Class: Metabolism > Glycan biosynthesis and metabolism
